Dimethylallyl diphosphate biosynthesis in Halovenus carboxidivorans

Class: Isoprenoid biosynthesis. Proteins placed by automatic annotation (unreviewed entries).

Sub-pathway: dimethylallyl diphosphate from isopentenyl diphosphate
Step 1 of 1: isopentenyl-diphosphate Delta-isomerase (EC 5.3.3.2). Genes: idi (GRX03_11180, A0A6B0TB84)
  isopentenyl diphosphate = dimethylallyl diphosphate [RHEA:23284]
